Organism: Hordeum vulgare
Source: MapMan bin assignment (PLAZA 5.0)

Genes assigned to this bin (1):
- Horvu_MOREX_2H01G532800

MapMan bin: RNA biosynthesis > RNA polymerase II-dependent transcription > transcription initiation > TFIIh basal transcription factor complex > core module > component SSL1
Identifier: 15.3.3.5.1.2
Parent bin: RNA biosynthesis > RNA polymerase II-dependent transcription > transcription initiation > TFIIh basal transcription factor complex > core module
